N-acetylneuraminate degradation in Isoptericola variabilis 225

Class: Amino-sugar metabolism. Proteins placed by automatic annotation (unreviewed entries).

Sub-pathway: D-fructose 6-phosphate from N-acetylneuraminate
Step 5 of 5: glucosamine-6-phosphate deaminase (EC 3.5.99.6). Genes: nagB (Isova_1021, F6FQC9)
  alpha-D-glucosamine 6-phosphate + H2O = beta-D-fructose 6-phosphate + NH4(+) [RHEA:12172]
